AGORA2 Bacteroides uniformis ERR1022412: Drug metabolism
Organism: Bacteroides uniformis ERR1022412
6 reactions.

reaction | equation | compartment | EC | gene rule | PMID
H+/K+ Gastric/Non-Gastric P-ATPase And ABC ATPase, periplasmatic | ATP [cytosol] + H2O [cytosol] + potassium [periplasm] => ADP [cytosol] + H+ [periplasm] + potassium [cytosol] + phosphate [cytosol] | several | 3.6.3.10, 3.6.3.12 | - | -
Beta-2-1 fructan degradation, extracellular, periplasmatic | 2 H2O + Kestose (2 fru, 1 glc inulin-type fructo-oligosaccharide) => 2 D-Fructose + D-glucose | periplasm | - | - | -
Beta-2-1 fructan degradation, extracellular, periplasmatic | 4 H2O + Kestopentaose (4 fru, 1 glc inulin-type fructo-oligosaccharide) => 4 D-Fructose + D-glucose | periplasm | - | - | -
Beta-2-1 fructan degradation, extracellular, periplasmatic | 3 H2O + Kestotetraose (3 fru, 1 glc inulin-type fructo-oligosaccharide) => 3 D-Fructose + D-glucose | periplasm | - | - | -
Xylan degradation, assumed extracellular, periplasmatic | 527 H2O + Oat spelt xylan => 528 aldehydo-D-xylose | periplasm | - | - | -
Xyluglucan degradation, gut microbiota specific, periplasmatic | 1133 H2O + Xyloglucan => 6 L-arabinose + 60 L-fucose + 108 D-Galactose + 600 D-glucose + 360 aldehydo-D-xylose | periplasm | - | - | -